Cell Envelope Biosynthesis in Coprothermobacter proteolyticus DSM 5265
Subsystem of EMBL GEMs Coprothermobacter proteolyticus DSM 5265, a genome-scale metabolic model of Coprothermobacter proteolyticus DSM 5265. It holds 97 reactions and 26 genes.
The model file names no subsystems; reactions are grouped by the subsystem or pathway that their identifiers have in BiGG, VMH, KEGG or MetaCyc, so a group may be only a fragment of its pathway.

1. 3-oxoacyl-[acyl-carrier-protein] reductase (n-C4:0) (3OAR40), EC 1.1.1.100
   Acetoacetyl-ACP + H+ + NADPH <=> (3R)-3-Hydroxyacyl-[acyl-carrier protein] + NADP+  (cytosol)
   Genes: WP_012544410.1 or WP_012544855.1 or WP_012544896.1

2. 3-hydroxyacyl-[acyl-carrier-protein] dehydratase (n-C4:0) (3HAD40), EC 4.2.1.58
   (3R)-3-Hydroxyacyl-[acyl-carrier protein] => But-2-enoyl-[acyl-carrier protein] + H2O  (cytosol)
   Genes: WP_012543546.1

3. Enoyl-[acyl-carrier-protein] reductase (NADH) (n-C4:0) (EAR40x), EC 2.3.1.-
   But-2-enoyl-[acyl-carrier protein] + H+ + NADH => Butyryl-ACP (n-C4:0ACP) + NAD+  (cytosol)

4. 3-oxoacyl-[acyl-carrier-protein] synthase (n-C6:0) (3OAS60), EC 2.3.1.86
   Butyryl-ACP (n-C4:0ACP) + H+ + Malonyl-[acyl-carrier protein] => 3-Oxohexanoyl-[acyl-carrier protein] + Acyl carrier protein + CO2  (cytosol)
   Genes: WP_012544236.1

5. 3-oxoacyl-[acyl-carrier-protein] reductase (n-C6:0) (3OAR60), EC 2.3.1.86
   3-Oxohexanoyl-[acyl-carrier protein] + H+ + NADPH <=> (R)-3-Hydroxyhexanoyl-[acyl-carrier protein] + NADP+  (cytosol)
   Genes: WP_012544410.1 or WP_012544855.1 or WP_012544896.1

6. 3-hydroxyacyl-[acyl-carrier-protein] dehydratase (n-C6:0) (3HAD60), EC 4.2.1.59
   (R)-3-Hydroxyhexanoyl-[acyl-carrier protein] => H2O + Trans-Hex-2-enoyl-[acyl-carrier protein]  (cytosol)
   Genes: WP_012543546.1

7. Enoyl-[acyl-carrier-protein] reductase (NADPH) (n-C6:0) (EAR60y), EC 2.3.1.86
   H+ + NADPH + Trans-Hex-2-enoyl-[acyl-carrier protein] => Hexanoyl-ACP (n-C6:0ACP) + NADP+  (cytosol)

8. 3-oxoacyl-[acyl-carrier-protein] synthase (n-C8:0) (3OAS80), EC 2.3.1.86
   H+ + Hexanoyl-ACP (n-C6:0ACP) + Malonyl-[acyl-carrier protein] => 3-Oxooctanoyl-[acyl-carrier protein] + Acyl carrier protein + CO2  (cytosol)
   Genes: WP_012544236.1

9. 3-oxoacyl-[acyl-carrier-protein] reductase (n-C8:0) (3OAR80), EC 2.3.1.86
   3-Oxooctanoyl-[acyl-carrier protein] + H+ + NADPH <=> (R)-3-Hydroxyoctanoyl-[acyl-carrier protein] + NADP+  (cytosol)
   Genes: WP_012544410.1 or WP_012544855.1 or WP_012544896.1

10. 3-hydroxyacyl-[acyl-carrier-protein] dehydratase (n-C8:0) (3HAD80), EC 4.2.1.59
   (R)-3-Hydroxyoctanoyl-[acyl-carrier protein] => H2O + Trans-Oct-2-enoyl-[acyl-carrier protein]  (cytosol)
   Genes: WP_012543546.1

11. Enoyl-[acyl-carrier-protein] reductase (NADPH) (n-C8:0) (EAR80y), EC 2.3.1.86
   H+ + NADPH + Trans-Oct-2-enoyl-[acyl-carrier protein] => NADP+ + Octanoyl-ACP (n-C8:0ACP)  (cytosol)

12. 3-oxoacyl-[acyl-carrier-protein] synthase (n-C10:0) (3OAS100), EC 2.3.1.86
   H+ + Malonyl-[acyl-carrier protein] + Octanoyl-ACP (n-C8:0ACP) => 3-Oxodecanoyl-[acyl-carrier protein] + Acyl carrier protein + CO2  (cytosol)
   Genes: WP_012544236.1

13. 3-oxoacyl-[acyl-carrier-protein] reductase (n-C10:0) (3OAR100), EC 2.3.1.86
   3-Oxodecanoyl-[acyl-carrier protein] + H+ + NADPH <=> (R)-3-Hydroxydecanoyl-[acyl-carrier protein] + NADP+  (cytosol)
   Genes: WP_012544410.1 or WP_012544855.1 or WP_012544896.1

14. 3-hydroxyacyl-[acyl-carrier-protein] dehydratase (n-C10:0) (3HAD100), EC 4.2.1.59
   (R)-3-Hydroxydecanoyl-[acyl-carrier protein] => H2O + Trans-Dec-2-enoyl-[acyl-carrier protein]  (cytosol)
   Genes: WP_012543546.1

15. Enoyl-[acyl-carrier-protein] reductase (NADPH) (n-C10:0) (EAR100y), EC 2.3.1.86
   H+ + NADPH + Trans-Dec-2-enoyl-[acyl-carrier protein] => Decanoyl-ACP (n-C10:0ACP) + NADP+  (cytosol)

16. 3-oxoacyl-[acyl-carrier-protein] synthase (n-C12:0) (3OAS120), EC 2.3.1.86
   Decanoyl-ACP (n-C10:0ACP) + H+ + Malonyl-[acyl-carrier protein] => 3-Oxododecanoyl-[acyl-carrier protein] + Acyl carrier protein + CO2  (cytosol)
   Genes: WP_012544236.1

17. 3-oxoacyl-[acyl-carrier-protein] reductase (n-C12:0) (3OAR120), EC 2.3.1.86
   3-Oxododecanoyl-[acyl-carrier protein] + H+ + NADPH <=> (R)-3-Hydroxydodecanoyl-[acyl-carrier protein] + NADP+  (cytosol)
   Genes: WP_012544410.1 or WP_012544855.1 or WP_012544896.1

18. 3-hydroxyacyl-[acyl-carrier-protein] dehydratase (n-C12:0) (3HAD120), EC 4.2.1.59
   (R)-3-Hydroxydodecanoyl-[acyl-carrier protein] => H2O + Trans-Dodec-2-enoyl-[acyl-carrier protein]  (cytosol)
   Genes: WP_012543546.1

19. Enoyl-[acyl-carrier-protein] reductase (NADPH) (n-C12:0) (EAR120y), EC 2.3.1.86
   H+ + NADPH + Trans-Dodec-2-enoyl-[acyl-carrier protein] => Dodecanoyl-ACP (n-C12:0ACP) + NADP+  (cytosol)

20. 3-oxoacyl-[acyl-carrier-protein] synthase (n-C14:0) (3OAS140), EC 2.3.1.86
   Dodecanoyl-ACP (n-C12:0ACP) + H+ + Malonyl-[acyl-carrier protein] => 3-Oxotetradecanoyl-[acyl-carrier protein] + Acyl carrier protein + CO2  (cytosol)
   Genes: WP_012544236.1

21. 3-oxoacyl-[acyl-carrier-protein] reductase (n-C14:0) (3OAR140), EC 2.3.1.86
   3-Oxotetradecanoyl-[acyl-carrier protein] + H+ + NADPH <=> (R)-3-Hydroxytetradecanoyl-[acyl-carrier protein] + NADP+  (cytosol)
   Genes: WP_012544410.1 or WP_012544855.1 or WP_012544896.1

22. 3-hydroxyacyl-[acyl-carrier-protein] dehydratase (n-C14:0) (3HAD140), EC 4.2.1.59
   (R)-3-Hydroxytetradecanoyl-[acyl-carrier protein] => H2O + Trans-Tetradec-2-enoyl-[acyl-carrier protein]  (cytosol)
   Genes: WP_012543546.1

23. Enoyl-[acyl-carrier-protein] reductase (NADH) (n-C14:0) (EAR140x), EC 2.3.1.-
   H+ + NADH + Trans-Tetradec-2-enoyl-[acyl-carrier protein] => Myristoyl-ACP (n-C14:0ACP) + NAD+  (cytosol)

24. 3-oxoacyl-[acyl-carrier-protein] synthase (n-C16:0) (3OAS160), EC 2.3.1.86
   H+ + Malonyl-[acyl-carrier protein] + Myristoyl-ACP (n-C14:0ACP) => 3-Oxohexadecanoyl-[acyl-carrier protein] + Acyl carrier protein + CO2  (cytosol)
   Genes: WP_012544236.1

25. 3-oxoacyl-[acyl-carrier-protein] reductase (n-C16:0) (3OAR160), EC 2.3.1.86
   3-Oxohexadecanoyl-[acyl-carrier protein] + H+ + NADPH <=> R-3-hydroxypalmitoyl-[acyl-carrier protein] + NADP+  (cytosol)
   Genes: WP_012544410.1 or WP_012544855.1 or WP_012544896.1

26. 3-hydroxyacyl-[acyl-carrier-protein] dehydratase (n-C16:0) (3HAD160), EC 4.2.1.59
   R-3-hydroxypalmitoyl-[acyl-carrier protein] => H2O + Trans-Hexadec-2-enoyl-[acyl-carrier protein]  (cytosol)
   Genes: WP_012543546.1

27. Enoyl-[acyl-carrier-protein] reductase (NADPH) (n-C16:0) (EAR160y), EC 1.3.1.10
   H+ + NADPH + Trans-Hexadec-2-enoyl-[acyl-carrier protein] => NADP+ + Palmitoyl-ACP (n-C16:0ACP)  (cytosol)

28. 3-oxoacyl-[acyl-carrier-protein] synthase (n-C18:0) (3OAS180), EC 2.3.1.41
   H+ + Malonyl-[acyl-carrier protein] + Palmitoyl-ACP (n-C16:0ACP) => 3-Oxooctadecanoyl-[acyl-carrier protein] + Acyl carrier protein + CO2  (cytosol)
   Genes: WP_012544236.1

29. 3-oxoacyl-[acyl-carrier-protein] reductase (n-C18:0) (3OAR180), EC 1.1.1.100
   3-Oxooctadecanoyl-[acyl-carrier protein] + H+ + NADPH <=> (R)-3-Hydroxyoctadecanoyl-[acyl-carrier protein] + NADP+  (cytosol)
   Genes: WP_012544410.1 or WP_012544855.1 or WP_012544896.1

30. 3-hydroxyacyl-[acyl-carrier-protein] dehydratase (n-C18:0) (3HAD180), EC 4.2.1.61
   (R)-3-Hydroxyoctadecanoyl-[acyl-carrier protein] => H2O + Trans-octadec-2-enoyl-[acyl-carrier protein]  (cytosol)
   Genes: WP_012543546.1

31. Enoyl-[acyl-carrier-protein] reductase (NADPH) (n-C18:0) (EAR180y), EC 1.3.1.10
   H+ + NADPH + Trans-octadec-2-enoyl-[acyl-carrier protein] => NADP+ + Octadecanoyl-ACP (n-C18:0ACP)  (cytosol)

32. Acyl-[acyl-carrier-protein] synthetase (n-C14:0) (AACPS1), EC 6.2.1.20
   Acyl carrier protein + ATP + Tetradecanoate (n-C14:0) => AMP + Myristoyl-ACP (n-C14:0ACP) + Diphosphate  (cytosol)

33. Acyl-[acyl-carrier-protein] synthetase  (n-C14:1) (AACPS2), EC 6.2.1.20
   Acyl carrier protein + ATP + Tetradecenoate (n-C14:1) => AMP + Diphosphate + Cis-tetradec-7-enoyl-[acyl-carrier protein] (n-C14:1)  (cytosol)

34. 3-oxoacyl-[acyl-carrier-protein] synthase (n-C16:1) (3OAS161), EC 2.3.1.41
   H+ + Malonyl-[acyl-carrier protein] + Cis-tetradec-7-enoyl-[acyl-carrier protein] (n-C14:1) => 3-oxo-cis-palm-9-eoyl-[acyl-carrier protein] + Acyl carrier protein + CO2  (cytosol)
   Genes: WP_012544236.1

35. 3-oxoacyl-[acyl-carrier-protein] reductase (n-C16:1) (3OAR161), EC 1.1.1.100
   3-oxo-cis-palm-9-eoyl-[acyl-carrier protein] + H+ + NADPH => (R)-3-hydroxy-cis-palm-9-eoyl-[acyl-carrier protein] + NADP+  (cytosol)
   Genes: WP_012544410.1 or WP_012544855.1 or WP_012544896.1

36. 3-hydroxyacyl-[acyl-carrier-protein] dehydratase (n-C16:1) (3HAD161), EC 4.2.1.61
   (R)-3-hydroxy-cis-palm-9-eoyl-[acyl-carrier protein] => H2O + Trans-3-cis-9-palmitoleoyl-[acyl-carrier protein]  (cytosol)
   Genes: WP_012543546.1

37. Enoyl-[acyl-carrier-protein] reductase (NADPH) (n-C16:1) (EAR161y), EC 1.3.1.10
   H+ + NADPH + Trans-3-cis-9-palmitoleoyl-[acyl-carrier protein] => Cis-hexadec-9-enoyl-[acyl-carrier protein] (n-C16:1) + NADP+  (cytosol)

38. 3-oxoacyl-[acyl-carrier-protein] synthase (n-C18:1) (3OAS181), EC 2.3.1.179
   H+ + Cis-hexadec-9-enoyl-[acyl-carrier protein] (n-C16:1) + Malonyl-[acyl-carrier protein] => 3-oxo-cis-vacc-11-enoyl-[acyl-carrier protein] + Acyl carrier protein + CO2  (cytosol)
   Genes: WP_012544236.1

39. 3-oxoacyl-[acyl-carrier-protein] reductase (n-C18:1) (3OAR181), EC 1.1.1.100
   3-oxo-cis-vacc-11-enoyl-[acyl-carrier protein] + H+ + NADPH => (R)-3-hydroxy-cis-vacc-11-enoyl-[acyl-carrier protein] + NADP+  (cytosol)
   Genes: WP_012544410.1 or WP_012544855.1 or WP_012544896.1

40. 3-hydroxyacyl-[acyl-carrier-protein] dehydratase (n-C18:1) (3HAD181), EC 4.2.1.61
   (R)-3-hydroxy-cis-vacc-11-enoyl-[acyl-carrier protein] => H2O + Trans-3-cis-11-vacceoyl-[acyl-carrier protein]  (cytosol)
   Genes: WP_012543546.1

41. Enoyl-[acyl-carrier-protein] reductase (NADH) (n-C18:1) (EAR181x), EC 1.3.1.9
   H+ + NADH + Trans-3-cis-11-vacceoyl-[acyl-carrier protein] => NAD+ + Cis-octadec-11-enoyl-[acyl-carrier protein] (n-C18:1)  (cytosol)

42. Acyl-[acyl-carrier-protein] synthetase  (n-C16:0) (AACPS3), EC 6.2.1.20
   Acyl carrier protein + ATP + Hexadecanoate (n-C16:0) => AMP + Palmitoyl-ACP (n-C16:0ACP) + Diphosphate  (cytosol)

43. Acyl-[acyl-carrier-protein] synthetase  (n-C16:1) (AACPS4)
   Acyl carrier protein + ATP + Hexadecenoate (n-C16:1) => AMP + Cis-hexadec-9-enoyl-[acyl-carrier protein] (n-C16:1) + Diphosphate  (cytosol)

44. Acyl-[acyl-carrier-protein] synthetase  (n-C18:1) (AACPS5)
   Acyl carrier protein + ATP + Octadecenoate (n-C18:1) => AMP + Cis-octadec-11-enoyl-[acyl-carrier protein] (n-C18:1) + Diphosphate  (cytosol)

45. Acyl-[acyl-carrier-protein] synthetase  (n-C12:0) (AACPS7), EC 6.2.1.
   Acyl carrier protein + ATP + Dodecanoate (n-C12:0) => AMP + Dodecanoyl-ACP (n-C12:0ACP) + Diphosphate  (cytosol)

46. Trans-2-decenoyl-ACP isomerase (T2DECAI)
   Trans-Dec-2-enoyl-[acyl-carrier protein] <=> Cis-dec-3-enoyl-[acyl-carrier protein] (n-C10:1)  (cytosol)

47. 3-oxoacyl-[acyl-carrier-protein] synthase (n-C12:1) (3OAS121), EC 2.3.1.41
   Cis-dec-3-enoyl-[acyl-carrier protein] (n-C10:1) + H+ + Malonyl-[acyl-carrier protein] => 3-oxo-cis-dodec-5-enoyl-[acyl-carrier protein] + Acyl carrier protein + CO2  (cytosol)
   Genes: WP_012544236.1

48. 3-oxoacyl-[acyl-carrier-protein] reductase (n-C12:1) (3OAR121), EC 1.1.1.100
   3-oxo-cis-dodec-5-enoyl-[acyl-carrier protein] + H+ + NADPH => (R)-3-hydroxy-cis-dodec-5-enoyl-[acyl-carrier protein] + NADP+  (cytosol)
   Genes: WP_012544410.1 or WP_012544855.1 or WP_012544896.1

49. 3-hydroxyacyl-[acyl-carrier-protein] dehydratase (n-C12:1) (3HAD121), EC 4.2.1.61
   (R)-3-hydroxy-cis-dodec-5-enoyl-[acyl-carrier protein] => H2O + Trans-3-cis-5-dodecenoyl-[acyl-carrier protein]  (cytosol)
   Genes: WP_012543546.1

50. Enoyl-[acyl-carrier-protein] reductase (NADPH) (n-C12:1) (EAR121y), EC 1.3.1.10
   H+ + NADPH + Trans-3-cis-5-dodecenoyl-[acyl-carrier protein] => Cis-dodec-5-enoyl-[acyl-carrier protein] (n-C12:1) + NADP+  (cytosol)

51. 3-oxoacyl-[acyl-carrier-protein] synthase (n-C14:1) (3OAS141), EC 2.3.1.41
   Cis-dodec-5-enoyl-[acyl-carrier protein] (n-C12:1) + H+ + Malonyl-[acyl-carrier protein] => 3-oxo-cis-myristol-7-eoyl-[acyl-carrier protein] + Acyl carrier protein + CO2  (cytosol)
   Genes: WP_012544236.1

52. 3-oxoacyl-[acyl-carrier-protein] reductase (n-C14:1) (3OAR141), EC 1.1.1.100
   3-oxo-cis-myristol-7-eoyl-[acyl-carrier protein] + H+ + NADPH => (R)-3-hydroxy-cis-myristol-7-eoyl-[acyl-carrier protein] + NADP+  (cytosol)
   Genes: WP_012544410.1 or WP_012544855.1 or WP_012544896.1

53. 3-hydroxyacyl-[acyl-carrier-protein] dehydratase (n-C14:1) (3HAD141), EC 4.2.1.61
   (R)-3-hydroxy-cis-myristol-7-eoyl-[acyl-carrier protein] => H2O + Trans-3-cis-7-myristoleoyl-[acyl-carrier protein]  (cytosol)
   Genes: WP_012543546.1

54. Enoyl-[acyl-carrier-protein] reductase (NADH) (n-C14:1) (EAR141x), EC 1.3.1.9
   H+ + NADH + Trans-3-cis-7-myristoleoyl-[acyl-carrier protein] => NAD+ + Cis-tetradec-7-enoyl-[acyl-carrier protein] (n-C14:1)  (cytosol)

55. D-alanine-D-alanine ligase (reversible) (ALAALAr), EC 6.3.2.4
   2 D-Alanine + ATP <=> ADP + D-Alanyl-D-alanine + H+ + Phosphate  (cytosol)
   Genes: WP_012544524.1

56. UDP-N-acetylmuramoyl-L-alanyl-D-glutamyl-meso-2,6-diaminopimeloyl-D-alanyl-D-alanine synthetase (UGMDDS), EC 6.3.2.10
   D-Alanyl-D-alanine + ATP + UDP-N-acetylmuramoyl-L-alanyl-D-gamma-glutamyl-meso-2,6-diaminopimelate => ADP + H+ + Phosphate + UDP-N-acetylmuramoyl-L-alanyl-D-glutamyl-meso-2,6-diaminopimeloyl-D-alanyl-D-alanine  (cytosol)
   Genes: WP_012544614.1

57. Phospho-N-acetylmuramoyl-pentapeptide-transferase (meso-2,6-diaminopimelate) (PAPPT3), EC 2.7.8.13
   Undecaprenyl phosphate + UDP-N-acetylmuramoyl-L-alanyl-D-glutamyl-meso-2,6-diaminopimeloyl-D-alanyl-D-alanine => Undecaprenyl-diphospho-N-acetylmuramoyl-L-alanyl-D-glutamyl-meso-2,6-diaminopimeloyl-D-alanyl-D-alanine + UMP  (cytosol)
   Genes: WP_012544708.1

58. UDP-N-acetylglucosamine-N-acetylmuramyl-(pentapeptide)pyrophosphoryl-undecaprenol N-acetylglucosamine transferase (UAGPT3), EC 2.4.1.227
   UDP-N-acetyl-D-glucosamine + Undecaprenyl-diphospho-N-acetylmuramoyl-L-alanyl-D-glutamyl-meso-2,6-diaminopimeloyl-D-alanyl-D-alanine => H+ + Undecaprenyl-diphospho-N-acetylmuramoyl-(N-acetylglucosamine)-L-ala-D-glu-meso-2,6-diaminopimeloyl-D-ala-D-ala + UDP  (cytosol)
   Genes: WP_012544071.1

59. PBP substrate translocator (UAAGMDt)
   Undecaprenyl-diphospho-N-acetylmuramoyl-(N-acetylglucosamine)-L-ala-D-glu-meso-2,6-diaminopimeloyl-D-ala-D-ala [cytosol] <=> Undecaprenyl-diphospho-N-acetylmuramoyl-(N-acetylglucosamine)-L-ala-D-glu-meso-2,6-diaminopimeloyl-D-ala-D-ala [extracellular space]
   Genes: WP_012544359.1

60. Fatty-acid-CoA thioesterase (octadecenoate) (FACOAE181)
   H2O + Octadecenoyl-CoA (n-C18:1CoA) => CoA + H+ + Octadecenoate (n-C18:1)  (cytosol)

61. Fatty-acid-CoA thioesterase (hexanoate) (FACOAE60)
   H2O + Hexanoyl-CoA (n-C6:0CoA) => CoA + H+ + Hexanoate (n-C6:0)  (cytosol)

62. Fatty-acid-CoA ligase (dodecanoate transport via vectoral Co-A coupling) (FACOAL120t2pp)
   ATP [cytosol] + CoA [cytosol] + Dodecanoate (n-C12:0) [periplasm] + H+ [periplasm] => AMP [cytosol] + Dodecanoyl-CoA (n-C12:0CoA) [cytosol] + H+ [cytosol] + Diphosphate [cytosol]

63. Fatty-acid-CoA ligase (tetradecanoate transport via vectoral Co-A coupling) (FACOAL140t2pp)
   ATP [cytosol] + CoA [cytosol] + H+ [periplasm] + Tetradecanoate (n-C14:0) [periplasm] => AMP [cytosol] + H+ [cytosol] + Diphosphate [cytosol] + Tetradecanoyl-CoA (n-C14:0CoA) [cytosol]

64. Fatty-acid-CoA ligase (tetradecenoate transport via vectoral Co-A coupling) (FACOAL141t2pp)
   ATP [cytosol] + CoA [cytosol] + H+ [periplasm] + Tetradecenoate (n-C14:1) [periplasm] => AMP [cytosol] + H+ [cytosol] + Diphosphate [cytosol] + Tetradecenoyl-CoA (n-C14:1CoA) [cytosol]

65. Fatty-acid-CoA thioesterase (tetradecenoate) (FACOAE141)
   H2O + Tetradecenoyl-CoA (n-C14:1CoA) => CoA + H+ + Tetradecenoate (n-C14:1)  (cytosol)

66. Fatty-acid-CoA ligase (hexadecenoate transport via vectoral Co-A coupling) (FACOAL161t2pp)
   ATP [cytosol] + CoA [cytosol] + H+ [periplasm] + Hexadecenoate (n-C16:1) [periplasm] => AMP [cytosol] + H+ [cytosol] + Hexadecenoyl-CoA (n-C16:1CoA) [cytosol] + Diphosphate [cytosol]

67. Fatty-acid-CoA thioesterase (hexadecenoate) (FACOAE161)
   H2O + Hexadecenoyl-CoA (n-C16:1CoA) => CoA + H+ + Hexadecenoate (n-C16:1)  (cytosol)

68. Fatty-acid-CoA ligase (octadecanoate transport via vectoral Co-A coupling) (FACOAL180t2pp)
   ATP [cytosol] + CoA [cytosol] + H+ [periplasm] + Octadecanoate (n-C18:0) [periplasm] => AMP [cytosol] + H+ [cytosol] + Diphosphate [cytosol] + Stearoyl-CoA (n-C18:0CoA) [cytosol]

69. Glucosamine-1-phosphate N-acetyltransferase (G1PACT), EC 2.3.1.157
   Acetyl-CoA + D-Glucosamine 1-phosphate => N-Acetyl-D-glucosamine 1-phosphate + CoA + H+  (cytosol)
   Genes: WP_012543485.1 or WP_012544069.1

70. UDP-N-acetylglucosamine diphosphorylase (UAGDP), EC 2.7.7.23
   N-Acetyl-D-glucosamine 1-phosphate + H+ + UTP => Diphosphate + UDP-N-acetyl-D-glucosamine  (cytosol)
   Genes: WP_012543485.1 or WP_012544069.1

71. UDP-N-acetylglucosamine 1-carboxyvinyltransferase (UAGCVT), EC 2.5.1.7
   Phosphoenolpyruvate + UDP-N-acetyl-D-glucosamine => Phosphate + UDP-N-acetyl-3-O-(1-carboxyvinyl)-D-glucosamine  (cytosol)
   Genes: WP_012544788.1

72. UDP-N-acetylenolpyruvoylglucosamine reductase (UAPGR), EC 1.3.1.98
   H+ + NADPH + UDP-N-acetyl-3-O-(1-carboxyvinyl)-D-glucosamine => NADP+ + UDP-N-acetylmuramate  (cytosol)
   Genes: WP_012544558.1

73. UDP-N-acetylmuramoyl-L-alanine synthetase (UAMAS), EC 6.3.2.8
   L-Alanine + ATP + UDP-N-acetylmuramate => ADP + H+ + Phosphate + UDP-N-acetylmuramoyl-L-alanine  (cytosol)
   Genes: WP_012543896.1

74. UDP-N-acetylmuramoyl-L-alanyl-D-glutamate synthetase (UAMAGS), EC 6.3.2.9
   ATP + D-Glutamate + UDP-N-acetylmuramoyl-L-alanine => ADP + H+ + Phosphate + UDP-N-acetylmuramoyl-L-alanyl-D-glutamate  (cytosol)
   Genes: WP_012543887.1

75. UDP-N-acetylmuramoyl-L-alanyl-D-glutamyl-meso-2,6-diaminopimelate synthetase (UAAGDS), EC 6.3.2.13
   Meso-2,6-Diaminoheptanedioate + ATP + UDP-N-acetylmuramoyl-L-alanyl-D-glutamate => ADP + H+ + Phosphate + UDP-N-acetylmuramoyl-L-alanyl-D-gamma-glutamyl-meso-2,6-diaminopimelate  (cytosol)
   Genes: WP_012544193.1

76. Alpha-D-glucose cytidylyltransferase (G1PCTYT), EC 2.7.7.33
   CTP + D-Glucose 1-phosphate + H+ <=> Diphosphate + CDP-glucose  (cytosol)

77. CDP glucose 4 6 dehydratase (CDPGLC46DH), EC 4.2.1.45
   CDP-glucose => H2O + CDP-4-dehydro-6-deoxy-D-glucose  (cytosol)

78. CDP 4 dehydro 6 deoxyglucose reductase (CDP4D6DGLCRx)
   H+ + NADH + CDP-4-dehydro-6-deoxy-D-glucose => H2O + NAD+ + CDP-4-dehydro-3-6-dideoxy-D-glucose  (cytosol)

79. CDP abequose synthase (CDPABEQS)
   H+ + NADH + CDP-4-dehydro-3-6-dideoxy-D-glucose => NAD+ + CDP-abequose  (cytosol)

80. Abequosyl transferase (UDCPAT)
   CDP-abequose + Undecaprenyl diphosphate galactose-rhamnose-mannose => CDP + H+ + Undecaprenyl diphosphate galactose-rhamnose-mannose-abequose  (cytosol)

81. O-antigen Acetyl-Transferase (OACT)
   Acetyl-CoA + Undecaprenyl diphosphate galactose-rhamnose-mannose-abequose => CoA + Undecaprenyl diphosphate galactose-rhamnose-mannose-abequose-acetyl  (cytosol)

82. Glucose-1-phosphate thymidylyltransferase (G1PTT), EC 2.7.7.24
   DTTP + D-Glucose 1-phosphate + H+ => DTDPglucose + Diphosphate  (cytosol)
   Genes: WP_012543443.1

83. DTDPglucose 4,6-dehydratase (TDPGDH), EC 4.2.1.46
   DTDPglucose => DTDP-4-dehydro-6-deoxy-D-glucose + H2O  (cytosol)
   Genes: WP_012544276.1

84. DTDP-4-dehydrorhamnose 3,5-epimerase (TDPDRE), EC 5.1.3.13
   DTDP-4-dehydro-6-deoxy-D-glucose => DTDP-4-dehydro-6-deoxy-L-mannose  (cytosol)

85. DTDP-4-dehydrorhamnose reductase (TDPDRR), EC 1.1.1.133
   DTDP-4-dehydro-6-deoxy-L-mannose + H+ + NADPH => DTDP-L-rhamnose + NADP+  (cytosol)

86. Rhamnosyl transferase (UDCPRT)
   DTDP-L-rhamnose + Undecaprenyl diphosphate galactose => DTDP + H+ + Undecaprenyl diphosphate galactose-rhamnose  (cytosol)

87. Mannosyl transferase (UDCPMT)
   GDP-D-mannose + Undecaprenyl diphosphate galactose-rhamnose => GDP + H+ + Undecaprenyl diphosphate galactose-rhamnose-mannose  (cytosol)

88. UTP-glucose-1-phosphate uridylyltransferase (irreversible) (GALUi), EC 2.7.7.9
   D-Glucose 1-phosphate + H+ + UTP => Diphosphate + UDPglucose  (cytosol)
   Genes: WP_012544069.1

89. UDPglucose 6-dehydrogenase (UDPGD), EC 1.1.1.22
   H2O + 2 NAD+ + UDPglucose => 3 H+ + 2 NADH + UDP-D-glucuronate  (cytosol)
   Genes: WP_012544453.1

90. Glutamine-fructose-6-phosphate transaminase (GF6PTA), EC 2.6.1.16
   D-Fructose 6-phosphate + L-Glutamine => D-Glucosamine 6-phosphate + L-Glutamate  (cytosol)
   Genes: WP_012543657.1 or WP_012543669.1

91. Phosphoglucosamine mutase (PGAMT), EC 5.4.2.10
   D-Glucosamine 1-phosphate <=> D-Glucosamine 6-phosphate  (cytosol)
   Genes: WP_012543440.1

92. Glutamate racemase (GLUR), EC 5.1.1.3
   D-Glutamate <=> L-Glutamate  (cytosol)
   Genes: WP_012543740.1

93. Mannose-1-phosphate guanylyltransferase (GDP) (MAN1PT2), EC 2.7.7.22
   GDP + H+ + D-Mannose 1-phosphate => GDP-D-mannose + Phosphate  (cytosol)
   Genes: WP_012544069.1

94. Myo-inositol 1-phosphatase (MI1PP), EC 3.1.3.25
   H2O + 1D-myo-Inositol 1-phosphate => Myo-Inositol + Phosphate  (cytosol)
   Genes: WP_012543799.1

95. Undecaprenyl-diphosphatase (UDCPDP)
   H2O + Undecaprenyl diphosphate => H+ + Phosphate + Undecaprenyl phosphate  (cytosol)
   Genes: WP_012544079.1

96. Undecaprenol-phosphate galactosephosphotransferase (UDCPGT)
   2 H+ + Undecaprenyl phosphate + UDPgalactose => UMP + Undecaprenyl diphosphate galactose  (cytosol)

97. Undecaprenyl-diphosphatase (periplasm) (UDCPDPex)
   H2O + Undecaprenyl diphosphate => H+ + Phosphate + Undecaprenyl phosphate  (extracellular space)
   Genes: WP_012544079.1